One subsystem of AGORA2 Pantoea sp YR343, a genome-scale metabolic model of Pantoea sp YR343, version 2.01: 12 reactions and 18 genes.
Reactions are grouped by the subsystem they have in other AGORA2 strains.

1. 3-deoxy-D-arabino-heptulosonate 7-phosphate synthetase, EC 4.1.2.15
   D-Erythrose 4-phosphate + H2O + Phosphoenolpyruvate → 2-Dehydro-3-deoxy-D-arabino-heptonate 7-phosphate + phosphate  (cytoplasm)
   Genes: unknown gene and (PMI39_RS19370 or PMI39_RS03925 or PMI39_RS19455) and unknown gene

2. 3-dehydroquinate synthase, EC 4.2.3.4
   2-Dehydro-3-deoxy-D-arabino-heptonate 7-phosphate → 3-Dehydroquinate + phosphate  (cytoplasm)
   Genes: PMI39_RS16055

3. 3-dehydroquinate dehydratase, irreversible, EC 4.2.1.10
   3-Dehydroquinate → 3-Dehydroshikimate + H2O  (cytoplasm)
   Genes: PMI39_RS13810 or PMI39_RS23530 or PMI39_RS01770

4. shikimate dehydrogenase, EC 1.1.1.25
   3-Dehydroshikimate + H+ + NADPH ⇌ NADP+ + Shikimate  (cytoplasm)
   Genes: PMI39_RS08315

5. shikimate kinase, EC 2.7.1.71
   ATP + Shikimate → ADP + H+ + Shikimate 5-phosphate  (cytoplasm)
   Genes: PMI39_RS16060 or PMI39_RS11960

6. 3-phosphoshikimate 1-carboxyvinyltransferase, EC 2.5.1.19
   Phosphoenolpyruvate + Shikimate 5-phosphate ⇌ 5-O-(1-Carboxyvinyl)-3-phosphoshikimate + phosphate  (cytoplasm)
   Genes: PMI39_RS02535

7. chorismate synthase, EC 4.2.3.5
   5-O-(1-Carboxyvinyl)-3-phosphoshikimate → chorismate + phosphate  (cytoplasm)
   Genes: PMI39_RS00075

8. L-arogenate:2-oxoglutarate aminotransferase, EC 2.6.1.57
   L-Arogenate + Oxaloacetate ⇌ L-aspartate + Prephenate  (cytoplasm)
   Genes: PMI39_RS21980

9. prephenate dehydratase, EC 4.2.1.51
   H+ + Prephenate → CO2 + H2O + keto-phenylpyruvate  (cytoplasm)
   Genes: PMI39_RS19380 or PMI39_RS04965

10. Phenylalanine Transaminase, EC 2.6.1.1, 2.6.1.42, 2.6.1.5, 2.6.1.57, 2.6.1.58, 2.6.1.9
   2-Oxoglutarate + L-phenylalanine ⇌ L-glutamate + keto-phenylpyruvate  (cytoplasm)
   Genes: PMI39_RS21980 or (PMI39_RS08705 and unknown gene)

11. Phenylpyruvate:Oxygen Oxidoreductase (Hydroxylating, Decarboxylating), EC 1.13.11.27
   O2 + keto-phenylpyruvate → 2-Hydroxyphenylacetate + CO2  (cytoplasm)
   Genes: PMI39_RS20625

12. Quinate:pyrroloquinoline-quinone 5-oxidoreductase, EC 1.1.99.25
   Pyrroloquinoline-quinone + Quinate → 3-Dehydroquinate + Reduced pyrroloquinoline-quinone  (cytoplasm)
   Genes: PMI39_RS17315

Genes: PMI39_RS00075, PMI39_RS19370, PMI39_RS03925, PMI39_RS19455, PMI39_RS16055, PMI39_RS13810, PMI39_RS23530, PMI39_RS01770, PMI39_RS21980, PMI39_RS08705, PMI39_RS19380, PMI39_RS04965, PMI39_RS20625, PMI39_RS02535, PMI39_RS17315, PMI39_RS08315, PMI39_RS16060, PMI39_RS11960

Subsystem: Phenylalanine metabolism